Bile acid biosynthesis in Fukomys damarensis

Class: Lipid metabolism. Proteins placed by automatic annotation (unreviewed entries).

Other members. Genes: H920_01227 (A0A091DZ30)
